Erythritol degradation in Gillisella terrae

Class: Carbohydrate metabolism. Proteins placed by automatic annotation (unreviewed entries).

Member: L-erythrulose-1-phosphate isomerase (EC 5.3.1.33). Genes: E6C51_13065 (A0A4S3ZUI5), tpiA (E6C51_03210, A0A4S4A6D8)
  L-erythrulose 1-phosphate = D-erythrulose 4-phosphate [RHEA:49588]
